# Araip.U7I8R targets

Organism: Arachis ipaensis
Source: PlantRegMap
Method: promoter motif matches that lie in conserved elements or pass the FunTFBS conservation filter

Targets with a functional binding site (FunTFBS) (37):
Araip.B0RQS, Araip.VGJ9R, Araip.T0HC2, Araip.48K15, Araip.ZKH0K, Araip.BU4Y3, Araip.J1GQC, Araip.TQS6B, Araip.H5GIN, Araip.G3KVX, Araip.J4RXP, Araip.FS8SK, Araip.C7WTW, Araip.ZH60G, Araip.120AI, Araip.279B9, Araip.2404G, Araip.AS3YV, Araip.GM32M, Araip.GVK2U, Araip.FPJ1M, Araip.3B0US, Araip.S0JW5, Araip.HH13B, Araip.K73B3,
Araip.E0V6R, Araip.CR61Q, Araip.1F9FC, Araip.ZG2VU, Araip.GK0QP, Araip.1ML5W, Araip.427NW, Araip.U2CTD, Araip.1J5J5, Araip.J3WHP, Araip.F8ZTU, Araip.U1IEA

Targets with a motif in a conserved element (241):
Araip.0178A, Araip.027N6, Araip.05VR1, Araip.0S3BV, Araip.0W448, Araip.14INY, Araip.14Z5H, Araip.1H1H0, Araip.1S689, Araip.1SE6K, Araip.1U8TI, Araip.227GZ, Araip.22CZG, Araip.23LH0, Araip.26B5V, Araip.2B9XL, Araip.2D3N5, Araip.2E5U0, Araip.306R5, Araip.360L9, Araip.3V6WV, Araip.3Y3FX, Araip.3Y5DK, Araip.40MRP, Araip.44KIP,
Araip.46DGX, Araip.46Y3T, Araip.4C9AQ, Araip.4K0TW, Araip.4UA5D, Araip.4X7SR, Araip.52ZQB, Araip.543CV, Araip.56WMB, Araip.5C4KN, Araip.5FS2U, Araip.5G0TZ, Araip.5K0CA, Araip.5L0K7, Araip.5MH5W, Araip.5Q6DZ, Araip.5TV82, Araip.5ZD2Y, Araip.669KS, Araip.698LF, Araip.6D6W6, Araip.6FG7P, Araip.6K2AJ, Araip.7C4DD, Araip.7M3FG,
Araip.7M6VI, Araip.83KXX, Araip.87DC8, Araip.8E63N, Araip.91947, Araip.91YNI, Araip.96DV6, Araip.9JN5W, Araip.9K299, Araip.9K4BS, Araip.A0YGN, Araip.A24U7, Araip.A34IS, Araip.A3V01, Araip.A5C77, Araip.A7LEY, Araip.A9R22, Araip.AGI4M, Araip.AT4SU, Araip.AUQ13, Araip.B1U9G, Araip.B20QH, Araip.B594V, Araip.B5RUJ, Araip.B72DY,
Araip.B8XKG, Araip.BH5Q5, Araip.BLV36, Araip.BMG4F, Araip.BP6MA, Araip.BQ40M, Araip.BUW0U, Araip.C4BMV, Araip.C69IZ, Araip.CF4RY, Araip.CHF3L, Araip.D16QR, Araip.D5FHV, Araip.DAC9M, Araip.DC4LL, Araip.DE4JR, Araip.DR3UJ, Araip.DYV42, Araip.E15FG, Araip.E184W, Araip.E9FQW, Araip.EFK2L, Araip.EN37W, Araip.EZ87E, Araip.F5HRN,
Araip.FG09W, Araip.FI5UZ, Araip.FIS9B, Araip.FW2CL, Araip.G0G46, Araip.G34L5, Araip.G7F8Y, Araip.G9Q1I, Araip.GD3PG, Araip.GPD10, Araip.GV8P6, Araip.GVP17, Araip.GW9JF, Araip.H1Q4T, Araip.H4QT2, Araip.H68NF, Araip.HY0QZ, Araip.I2PDU, Araip.I3MB4, Araip.I6LH9, Araip.IB657, Araip.IC9FD, Araip.ICE1V, Araip.IN98T, Araip.J0WZR,
Araip.J0Y2H, Araip.JKW72, Araip.K37W3, Araip.K7J0E, Araip.K88FU, Araip.KA3T9, Araip.KBK7S, Araip.KG3H5, Araip.KV5EI, Araip.KVV1P, Araip.KWS0H, Araip.L3XXB, Araip.L5JBB, Araip.L8K4F, Araip.L8XD1, Araip.LE6XA, Araip.LR8SY, Araip.M2R4N, Araip.M7FAH, Araip.M9H9S, Araip.MC2T9, Araip.MT4QW, Araip.MZK8T, Araip.N1XQS, Araip.N2G5P,
Araip.N6BQZ, Araip.N8DDP, Araip.NS4X8, Araip.NTF4Q, Araip.NTR9K, Araip.P048V, Araip.P3SU7, Araip.P8ABP, Araip.PF7TX, Araip.PI3PE, Araip.PU5EV, Araip.PUB53, Araip.Q07RZ, Araip.Q3V1M, Araip.Q9675, Araip.Q9BA1, Araip.Q9FKC, Araip.QN4MB, Araip.QS5NG, Araip.R1ZXJ, Araip.R3DDT, Araip.R68S5, Araip.R8PMN, Araip.RB0FW, Araip.RD9MC,
Araip.RHC9L, Araip.RQ8XW, Araip.RV92P, Araip.RWR8N, Araip.S4KNL, Araip.S51EU, Araip.S5XMZ, Araip.S6P3R, Araip.SPH3C, Araip.SZ4VC, Araip.T7FES, Araip.T8T39, Araip.T9454, Araip.TCC2K, Araip.TF5RD, Araip.TG4Z7, Araip.TI3N9, Araip.TQ5RK, Araip.TX9CP, Araip.TYL9N, Araip.U8LVY, Araip.UF354, Araip.UTF6M, Araip.UV9X7, Araip.UX58S,
Araip.V2HWW, Araip.V4DDW, Araip.V5VZB, Araip.V6V8W, Araip.V97XN, Araip.V9I9U, Araip.VHQ6E, Araip.W6736, Araip.WD45U, Araip.WT55S, Araip.X1YIB, Araip.X2670, Araip.XA6QM, Araip.XAM8N, Araip.XE2LQ, Araip.XE9VH, Araip.XKX6Z, Araip.XL1Z1, Araip.XW35H, Araip.XWR4N, Araip.Y03PJ, Araip.Y0PMH, Araip.Y5B3K, Araip.Y5NDQ, Araip.Y6K7H,
Araip.Y6QH4, Araip.Y8JCL, Araip.YJ4K8, Araip.YJS7G, Araip.YLE89, Araip.YT0BK, Araip.Z54HF, Araip.Z57SD, Araip.Z5SSJ, Araip.Z789E, Araip.Z8WL1, Araip.Z9VMD, Araip.ZEW2Y, Araip.ZL743, Araip.ZM35V, Araip.ZPW0R
